Redox homeostasis > thiol-based redox regulation > thioredoxin reductase activities
Davidia involucrata, MapMan bin assignment (PLAZA 5.0)

Identifier: 10.4.1
Parent bin: Redox homeostasis > thiol-based redox regulation
Child terms with annotated genes: Redox homeostasis > thiol-based redox regulation > thioredoxin reductase activities > NADPH-dependent thioredoxin reductase (4); Redox homeostasis > thiol-based redox regulation > thioredoxin reductase activities > ferredoxin-dependent thioredoxin reductase (FTR) complex (2)

Redox homeostasis > thiol-based redox regulation > thioredoxin reductase activities > NADPH-dependent thioredoxin reductase (4):
Dinv17969, Dinv28295, Dinv39621, Dinv40221

Redox homeostasis > thiol-based redox regulation > thioredoxin reductase activities > ferredoxin-dependent thioredoxin reductase (FTR) complex (2):
Dinv09331, Dinv43423
